Expression and Processing of Neurotrophins

Organism: Xenopus tropicalis
Source: Reactome R-XTR-9036866

Inferred computationally, by protein orthology, from the curated human pathway; names of forms and residue numbers follow that pathway's proteins.

Part of: Signaling by NTRKs
Sub-pathways:
- NGF processing

Evidence (PubMed): 8603699, 10818141, 16062169, 23254191, 22367796, 12671646, 25491371, 12787574, 12970359, 11253356

Members (sub-pathways included) (4): furin, ngf, pcsk5, pcsk6